A KEGG organism pathway
Organism: Isosphaera pallida (Prokaryotes > Bacteria > Planctomycetota > Isosphaera)
The steps and any description are KEGG's general ones. This genome's genes are matched to them by orthology.

Reactions:
  L-Tryptophan => L-Formylkynurenine. L-Tryptophan + Oxygen <=> L-Formylkynurenine (R00678, EC 1.13.11.11). Catalysed by tryptophan 2,3-dioxygenase: Isop_1065.
  Indole-3-acetaldehyde => Indole-3-acetate. Indole-3-acetaldehyde + NAD+ + H2O <=> Indole-3-acetate + NADH + H+ (R02678, EC 1.2.1.3). Catalysed by aldehyde dehydrogenase (NAD+): Isop_1288.
  2-Oxoadipate => Glutaryl-CoA. 2-Oxoadipate + CoA + NAD+ <=> Glutaryl-CoA + CO2 + NADH + H+ (R01933, EC 1.2.1.-). Catalysed by dihydrolipoyl dehydrogenase: Isop_0310, Isop_2794, Isop_0046; 2-oxoglutarate dehydrogenase E2 component (dihydrolipoamide succinyltransferase): Isop_0045.
  Acetoacetyl-CoA => Acetyl-CoA. 2 Acetyl-CoA <=> CoA + Acetoacetyl-CoA (R00238, EC 2.3.1.9). Catalysed by acetyl-CoA C-acetyltransferase: Isop_2748.
  5-Hydroxyindoleacetaldehyde => 5-Hydroxyindoleacetate. 5-Hydroxyindoleacetaldehyde + NAD+ + H2O <=> 5-Hydroxyindoleacetate + H+ + NADH (R04903, EC 1.2.1.3). Catalysed by aldehyde dehydrogenase (NAD+): Isop_1288.

The pathway described above: Tryptophan metabolism - Isosphaera pallida
KEGG pathway ipa00380
Class: Metabolism > Amino acid metabolism
